Carbapenem biosynthesis - Luteibacter rhizovicinus DSM 16549
KEGG pathway lrz00332
Organism: Luteibacter rhizovicinus DSM 16549 (Prokaryotes > Bacteria > other Gammaproteobacteria > Luteibacter)
Genes are placed on KEGG's reference pathway by orthology. The organism may not use every step.
Class: Metabolism > Biosynthesis of other secondary metabolites

Carbapenems are broad-spectrum beta-lactam antibiotics, which are often considered as the antibiotics of last resort. A naturally occurring carbapenem, thienamycin, was first discovered in Streptomyces cattleya. This diagram shows how a simple carbapenem, carbapenem-3-carboxylate, is synthesized from malonyl-CoA and pyrroline-5-carboxylate. For structurally complex carbapenems, such as thienamycin, olivanic acid, epi-thienamycin and carbapenems of the OA-6129 group, uncertainty remains about the mechanism and timing for the inversion of the C-5 carbapenam bridgehead, the desaturation of the C-2/C-3 bond and the attachment of the C-2 and C-6 side chains.

Reactions:
  L-Glutamate => L-Glutamyl 5-phosphate. ATP + L-Glutamate <=> ADP + L-Glutamyl 5-phosphate (R00239, EC 2.7.2.11). Catalysed by glutamate 5-kinase: BJI69_00665.
  L-Glutamyl 5-phosphate => L-Glutamate 5-semialdehyde. L-Glutamate 5-semialdehyde + Orthophosphate + NADP+ <=> L-Glutamyl 5-phosphate + NADPH + H+ (R03313, EC 1.2.1.41). Catalysed by glutamate-5-semialdehyde dehydrogenase: BJI69_00660.
